Propanoate degradation in Candidatus Ruthia endofausta

Class: Organic acid metabolism. Proteins placed by automatic annotation (unreviewed entries).

Member: aconitate hydratase (EC 4.2.1.3); 2-methylisocitrate dehydratase (EC 4.2.1.99). Genes: acnB (HUE58_05055, A0A6N0HQ62)
  citrate = D-threo-isocitrate [RHEA:10336]
  (2S,3R)-3-hydroxybutane-1,2,3-tricarboxylate = 2-methyl-cis-aconitate + H2O [RHEA:17941]
